Methylglyoxal degradation in Novosphingobium lindaniclasticum LE124

Class: Secondary metabolite metabolism. Proteins placed by automatic annotation (unreviewed entries).

Sub-pathway: (R)-lactate from methylglyoxal
Step 2 of 2: hydroxyacylglutathione hydrolase (EC 3.1.2.6). Genes: gloB (L284_07175, T0J0E2)
  an S-(2-hydroxyacyl)glutathione + H2O = a 2-hydroxy carboxylate + glutathione + H(+) [RHEA:21864]
